UMP biosynthesis via de novo pathway in Sphingobium cupriresistens LL01

Class: Pyrimidine metabolism. Proteins placed by automatic annotation (unreviewed entries).

Sub-pathway: (S)-dihydroorotate from bicarbonate
Step 1 of 3: carbamoyl-phosphate synthase (glutamine-hydrolyzing) (EC 6.3.5.5); glutaminase (EC 3.5.1.2). Genes: carA (V473_10215, A0A0J7Y465)
  hydrogencarbonate + L-glutamine + 2 ATP + H2O = carbamoyl phosphate + L-glutamate + 2 ADP + phosphate + 2 H(+) [RHEA:18633]
  L-glutamine + H2O = L-glutamate + NH4(+) [RHEA:15889]
Step 1 of 3: carbamoyl-phosphate synthase (glutamine-hydrolyzing) (EC 6.3.5.5); carbamoyl-phosphate synthase (ammonia) (EC 6.3.4.16). Genes: carB (V473_10205, A0A0J8AWA8)
  hydrogencarbonate + L-glutamine + 2 ATP + H2O = carbamoyl phosphate + L-glutamate + 2 ADP + phosphate + 2 H(+) [RHEA:18633]
  hydrogencarbonate + NH4(+) + 2 ATP = carbamoyl phosphate + 2 ADP + phosphate + 2 H(+) [RHEA:18029]
Step 2 of 3: aspartate carbamoyltransferase (EC 2.1.3.2). Genes: pyrB (V473_12800, A0A0J8AM18)
  carbamoyl phosphate + L-aspartate = N-carbamoyl-L-aspartate + phosphate + H(+) [RHEA:20013]

Sub-pathway: orotate from (S)-dihydroorotate (quinone route)
Step 1 of 1: dihydroorotate dehydrogenase (quinone) (EC 1.3.5.2). Genes: pyrD (V473_16925, A0A0J7XQB3)
  (S)-dihydroorotate + a quinone = orotate + a quinol [RHEA:30187]

Sub-pathway: UMP from orotate
Step 1 of 2: orotate phosphoribosyltransferase (EC 2.4.2.10). Genes: pyrE (V473_01125, A0A0J7XYZ5)
  orotidine 5'-phosphate + diphosphate = orotate + 5-phospho-alpha-D-ribose 1-diphosphate [RHEA:10380]
Step 2 of 2: orotidine-5'-phosphate decarboxylase (EC 4.1.1.23). Genes: pyrF (V473_05570, A0A0J7Y182)
  orotidine 5'-phosphate + H(+) = UMP + CO2 [RHEA:11596]
